# Fanconi anemia pathway - Drepanopeziza brunnea
KEGG pathway mbe03460
Organism: Drepanopeziza brunnea (Eukaryotes > Fungi > Ascomycetes > Leotiomycetes)
Genes are placed on KEGG's reference pathway by orthology. The organism may not use every step.
Class: Genetic Information Processing > Replication and repair

The Fanconi anemia pathway is required for the efficient repair of damaged DNA, especially interstrand cross-links (ICLs). DNA ICL is directly recognized by FANCM and associated proteins, that recruit the FA core complex. The FA core complex monoubiquitinates FANCD2 and FANCI. The monoubiquitinated FANCD2/FANCI becomes an active form and interacts with a series of DNA repair proteins and facilitates downstream repair pathways. Fanconi anemia is caused by mutations in one of at least 13 FA genes and is characterized by congenital growth abnormalities, bone marrow failure and cancer predisposition.

## Interactions and regulation (reference wiring, genes placed by orthology)
- MBM_02448 [TELO2] activates MBM_07507 [ATR].
- The complex of MBM_02511 [BLM] + MBM_03014 [NCE4] + MBM_02132 [TOP3] binds MBM_08070 [RFA1]/MBM_03283 [RFA2]/MBM_02790 [RPA3].
- MBM_01412 [FAN1] activates the complex of MBM_00784 [MLH1] + MBM_04151 [PMS2].

## Genes
- MBM_00648: DNA polymerase zeta catalytic subunit [K02350; EC 2.7.7.7]
- MBM_02132: DNA topoisomerase [K03165; EC 5.6.2.1]
- MBM_07554: impB/mucB/samB family protein [K03509; EC 2.7.7.7]
- MBM_04600: DNA polymerase iota [K03510; EC 2.7.7.7]
- MBM_09134: impB/mucB/samB family protein [K03511; EC 2.7.7.7]
- MBM_06152: impB/mucB/samB family protein [K03515; EC 2.7.7.-]
- MBM_05838: DNA repair protein rhp51 [K04482]
- MBM_07507: phosphatidylinositol 3 [K06640; EC 2.7.11.1]
- MBM_08070: replication factor-a protein 1 [K07466]
- MBM_00784: MutL-like protein [K08734]
- MBM_08568: ERCC4 domain-containing protein [K08991; EC 3.1.22.-]
- MBM_03283: putative replication protein A 32 kDa subunit [K10739]
- MBM_02790: DNA replication factor A subunit Ssb3 [K10740]
- MBM_07311: MUS38-like protein [K10848; EC 3.1.-.-]
- MBM_06048: DNA repair protein rad10 [K10849]
- MBM_04151: DNA mismatch repair protein MutL [K10858]
- MBM_06402: ERCC4 domain-containing protein [K10882; EC 3.1.22.-]
- MBM_02511: QDE3-like protein [K10901; EC 5.6.2.4]
- MBM_02448: telomere length regulation protein [K11137]
- MBM_05656: apoptosis-inducing TAF9-like domain 1 family protein [K11511]
- MBM_08532: GIY-YIG catalytic domain-containing protein [K15078; EC 3.6.1.-]
- MBM_09590: WD domain-containing protein [K15361]
- MBM_01412: coiled-coil domain-containing protein MTMR15 [K15363; EC 3.1.21.-, 3.1.4.1]
- MBM_03014: hypothetical protein [K15364]
